# RNA biosynthesis > RNA polymerase II-dependent transcription > transcription termination > R-loop removal > type-1A topoisomerase (TOP3b)

Organism: Oryza brachyantha
Source: MapMan bin assignment (PLAZA 5.0)

Genes assigned to this bin (1):
- LOC102712662 (DNA topoisomerase 3-beta)

Identifier: 15.3.6.2.3
Parent bin: RNA biosynthesis > RNA polymerase II-dependent transcription > transcription termination > R-loop removal
